Pathway: Bacterial secretion system - Streptococcus tangpeifui
KEGG pathway stag03070
Organism: Streptococcus tangpeifui (Prokaryotes > Bacteria > Bacilli > Streptococcus)
Derived from the reference map by orthology, which does not show that the pathway is active here.
Only part of this genome's gene assignments is listed here.
Class: Environmental Information Processing > Membrane transport

## Genes
- secA (ACFSN5_02000): preprotein translocase subunit SecA [K03070; EC 7.4.2.8]
- secE (ACFSN5_09455): preprotein translocase subunit SecE [K03073]
- secG (ACFSN5_08415): preprotein translocase subunit SecG [K03075]
- secY (ACFSN5_00670): preprotein translocase subunit SecY [K03076]
- ffh (ACFSN5_05105): signal recognition particle subunit SRP54 [K03106; EC 3.6.5.4]
- ftsY (ACFSN5_08085): fused signal recognition particle receptor [K03110]
- yajC (ACFSN5_09705): preprotein translocase subunit YajC [K03210]
